Organism: Flavobacterium cutihirudinis. Proteins placed by automatic annotation (unreviewed entries).

Sub-pathway: (S)-malate from isocitrate
Step 2 of 2: malate synthase (EC 2.3.3.9). Genes: BD847_3489 (A0A3D9FNL0)
  glyoxylate + acetyl-CoA + H2O = (S)-malate + CoA + H(+) [RHEA:18181]

Pathway: glyoxylate cycle (carbohydrate metabolism) in Flavobacterium cutihirudinis.
